Ribosome biogenesis in eukaryotes - Xiphophorus couchianus (Monterrey platyfish)
KEGG pathway xco03008
Organism: Xiphophorus couchianus (Monterrey platyfish) (Eukaryotes > Animals > Fishes > other Teleostei)
Projected from a reference pathway through KEGG orthologs, so not all of it need apply to this organism.
Class: Genetic Information Processing > Translation

Genes
- 114142078: casein kinase II subunit beta-like [K03115]
- csnk2b (114156106): casein kinase II subunit beta [K03115]
- csnk2a2b (114133881): casein kinase II subunit alpha' [K03097; EC 2.7.11.1]
- 114135776: casein kinase II subunit alpha-like isoform X1 [K03097; EC 2.7.11.1]
- 114142037: casein kinase II subunit alpha [K03097; EC 2.7.11.1]
- 114143315: casein kinase II subunit alpha'-like [K03097; EC 2.7.11.1]
- nol6 (114154858): nucleolar protein 6 isoform X1 [K14544]
- rrp7a (114159809): ribosomal RNA-processing protein 7 homolog [K14545]
- wdr43 (114134231): WD repeat-containing protein 43 [K14546]
- utp4 (114152442): U3 small nucleolar RNA-associated protein 4 homolog isoform X1 [K14548]
- utp15 (114154488): U3 small nucleolar RNA-associated protein 15 homolog [K14549]
- heatr1 (114152400): HEAT repeat-containing protein 1 [K14550]
- wdr75 (114148739): WD repeat-containing protein 75 [K14552]
- utp18 (114159672): U3 small nucleolar RNA-associated protein 18 homolog [K14553]
- wdr36 (114136955): WD repeat-containing protein 36 [K14554]
- tbl3 (114160305): transducin beta-like protein 3 [K14555]
- wdr3 (114148649): WD repeat-containing protein 3 [K14556]
- utp6 (114144887): U3 small nucleolar RNA-associated protein 6 homolog [K14557]
- pwp2h (114140725): periodic tryptophan protein 2 homolog [K14558]
- mphosph10 (114142875): U3 small nucleolar ribonucleoprotein protein MPP10 [K14559]
- imp3 (114146550): U3 small nucleolar ribonucleoprotein protein IMP3 [K14560]
- imp4 (114155284): U3 small nucleolar ribonucleoprotein protein IMP4 [K14561]
- fbl (114153648): rRNA 2'-O-methyltransferase fibrillarin [K14563; EC 2.1.1.-]
- nop56 (114135552): nucleolar protein 56 [K14564]
- nop58 (114140214): nucleolar protein 58 [K14565]
- snu13b (114151423): NHP2-like protein 1 [K12845]
- dkc1 (114155892): H/ACA ribonucleoprotein complex subunit DKC1 [K11131; EC 5.4.99.-]
- nhp2 (114153336): H/ACA ribonucleoprotein complex subunit 2 [K11129]
- gar1 (114139140): H/ACA ribonucleoprotein complex subunit 1 [K11128]
- nop10 (114157237): H/ACA ribonucleoprotein complex subunit 3 [K11130]
- fcf1 (114134255): rRNA-processing protein FCF1 homolog [K14566]
- 114148639: U3 small nucleolar RNA-associated protein 14 homolog A-like [K14567]
- drosha (114136626): ribonuclease 3 isoform X1 [K03685; EC 3.1.26.3]
- emg1 (114141663): ribosomal RNA small subunit methyltransferase NEP1 [K14568; EC 2.1.1.260]
- bms1 (114150590): ribosome biogenesis protein BMS1 homolog [K14569]
- nat10 (114153570): RNA cytidine acetyltransferase [K14521; EC 2.3.1.-]
- rcl1 (114149687): RNA 3'-terminal phosphate cyclase-like protein [K11108]
- pop1 (114145457): ribonucleases P/MRP protein subunit POP1 isoform X1 [K01164; EC 3.1.26.5]
- 114140354: ribonuclease P protein subunit p38-like [K14523; EC 3.1.26.5]
- 114140359: ribonuclease P protein subunit p38-like [K14523; EC 3.1.26.5]
- 114140369: ribonuclease P protein subunit p38-like [K14523; EC 3.1.26.5]
- pop4 (114143130): ribonuclease P protein subunit p29 [K03538; EC 3.1.26.5]
- pop5 (114154351): ribonuclease P/MRP protein subunit POP5 [K03537; EC 3.1.26.5]
- rpp25l (114138743): ribonuclease P protein subunit p25-like protein [K14525; EC 3.1.26.5]
- 114142436: ribonuclease P protein subunit p25-like [K14525; EC 3.1.26.5]
- rpp25a (114152150): ribonuclease P protein subunit p25-like [K14525; EC 3.1.26.5]
- pop7 (114158021): ribonuclease P protein subunit p20 [K14527; EC 3.1.26.5]
- rpp30 (114150605): ribonuclease P protein subunit p30 isoform X1 [K03539; EC 3.1.26.5]
- rpp40 (114146195): ribonuclease P protein subunit p40 isoform X1 [K14530; EC 3.1.26.5]
- rexo5 (114144715): RNA exonuclease 5 isoform X1 [K14570; EC 3.1.-.-]
- rexo1 (114150431): RNA exonuclease 1 homolog isoform X1 [K14570; EC 3.1.-.-]
- 114153992: RNA exonuclease 1 homolog isoform X1 [K14570; EC 3.1.-.-]
- rexo2 (114153754): oligoribonuclease, mitochondrial [K13288; EC 3.1.-.-]
- xrn1 (114146609): 5'-3' exoribonuclease 1 [K12618; EC 3.1.13.-]
- xrn2 (114158956): 5'-3' exoribonuclease 2 isoform X1 [K12619; EC 3.1.13.-]
- gtpbp4 (114146263): nucleolar GTP-binding protein 1 [K06943]
- gnl2 (114141012): nucleolar GTP-binding protein 2 [K14537]
- gnl3l (114135528): guanine nucleotide-binding protein-like 3-like protein [K14538]
- gnl3 (114135540): guanine nucleotide-binding protein-like 3 [K14538]
- nvl (114137805): nuclear valosin-containing protein-like isoform X1 [K14571]
- mdn1 (114158577): midasin isoform X1 [K14572]
- rbm28 (114159823): RNA-binding protein 28 [K14573]
- nob1 (114143228): RNA-binding protein NOB1 isoform X1 [K11883]
- ran (114138775): GTP-binding nuclear protein Ran [K07936]
- xpo1b (114137378): exportin-1 isoform X1 [K14290]
- xpo1a (114145183): exportin-1 [K14290]
- nmd3 (114133587): 60S ribosomal export protein NMD3 [K07562]
- nxf1a (114139402): nuclear RNA export factor 1 isoform X1 [K14284]
- nxt2 (114139669): NTF2-related export protein 2 [K14285]
- eif6 (114136069): eukaryotic translation initiation factor 6 [K03264]
- sbds (114133332): ribosome maturation protein SBDS [K14574]
- efl1 (114143043): elongation factor-like GTPase 1 [K14536; EC 3.6.5.-]
- lsg1 (114151521): large subunit GTPase 1 homolog [K14539; EC 3.6.1.-]
- afg2a (114139087): ATPase family protein 2 homolog isoform X1 [K14575]
- ak6 (114155066): adenylate kinase isoenzyme 6 [K18532; EC 2.7.4.3]
- riok1 (114146193): serine/threonine-protein kinase RIO1 [K07178; EC 2.7.11.1]
- riok2 (114155253): serine/threonine-protein kinase RIO2 [K07179; EC 2.7.11.1]
- 114138631: 18S ribosomal RNA [K01979]
- 114149553: 18S ribosomal RNA [K01979]
- 114141324: 5.8S ribosomal RNA [K01986]
- 114141326: 28S ribosomal RNA [K01982]
- 114141487: 28S ribosomal RNA [K01982]
- 114137626: 5S ribosomal RNA [K01981]
- 114137704: 5S ribosomal RNA [K01981]
- 114145663: small nucleolar RNA U3 [K14483]
- 114149520: small nucleolar RNA U3 [K14483]
- 114158075: small nucleolar RNA U3 [K14483]
